Organism: Oryza sativa ssp. indica
Source: MapMan bin assignment (PLAZA 5.0)

Genes assigned to this bin (1):
- OsR498G0916826900.01

MapMan bin: Redox homeostasis > thiol-based redox regulation > thioredoxin reductase activities > ferredoxin-dependent thioredoxin reductase (FTR) complex > subunit beta
Identifier: 10.4.1.2.2
Parent bin: Redox homeostasis > thiol-based redox regulation > thioredoxin reductase activities > ferredoxin-dependent thioredoxin reductase (FTR) complex
